MapMan bin: RNA processing > organelle machinery > RNA modification > C-to-U RNA editing > PPR-type RNA editing factor activities > RNA editing factor (MEF35)
Species: Olea europaea
Database: MapMan bin assignment (PLAZA 5.0)
Identifier: 16.11.3.3.4.25
Parent bin: RNA processing > organelle machinery > RNA modification > C-to-U RNA editing > PPR-type RNA editing factor activities

Genes assigned to this bin (1):
- Oeu050713.1
